Lipid metabolism > lipid trafficking > endoplasmic reticulum-plastid lipid transfer > phospholipid transverse translocation
Eucalyptus grandis, MapMan bin assignment (PLAZA 5.0)

Identifier: 5.8.2.1
Parent bin: Lipid metabolism > lipid trafficking > endoplasmic reticulum-plastid lipid transfer
Child terms with annotated genes: Lipid metabolism > lipid trafficking > endoplasmic reticulum-plastid lipid transfer > phospholipid transverse translocation > ALA-ALIS flippase complex (19); Lipid metabolism > lipid trafficking > endoplasmic reticulum-plastid lipid transfer > phospholipid transverse translocation > phospholipid scramblase (1)

Lipid metabolism > lipid trafficking > endoplasmic reticulum-plastid lipid transfer > phospholipid transverse translocation > ALA-ALIS flippase complex (19):
- LOC104452692 (ALA-interacting subunit 3)
- LOC104453848 (putative phospholipid-transporting ATPase 9)
- LOC104424936 (phospholipid-transporting ATPase 2)
- LOC104444677 (probable phospholipid-transporting ATPase 5)
- Eucgr.E02021
- LOC104454060 (phospholipid-transporting ATPase 1)
- Eucgr.E02025
- LOC104452693 (ALA-interacting subunit 3)
- LOC104425118 (phospholipid-transporting ATPase 1)
- LOC104433321 (putative phospholipid-transporting ATPase 9)
- LOC104421241 (putative phospholipid-transporting ATPase 9)
- Eucgr.E04360
- LOC104419254 (probable phospholipid-transporting ATPase 8)
- Eucgr.J02845
- LOC104451039 (ALA-interacting subunit 3)
- LOC104433584 (phospholipid-transporting ATPase 3)
- Eucgr.E04363
- LOC104445861 (probable phospholipid-transporting ATPase 5)
- LOC104449992 (probable phospholipid-transporting ATPase 4)

Lipid metabolism > lipid trafficking > endoplasmic reticulum-plastid lipid transfer > phospholipid transverse translocation > phospholipid scramblase (1):
LOC104424286
